Organism: Amborella trichopoda
Source: MapMan bin assignment (PLAZA 5.0)

Genes assigned to this bin (2):
- ATR0580G323
- ATR0681G355

MapMan bin: Cell cycle organisation > mitosis and meiosis > meiotic recombination > DNA strand exchange > RPA presynaptic filament assembly factor complex > component RPA2
Identifier: 13.3.5.4.4.2
Parent bin: Cell cycle organisation > mitosis and meiosis > meiotic recombination > DNA strand exchange > RPA presynaptic filament assembly factor complex
